Teichoic acid biosynthesis - Hydrogenovibrio thermophilus
KEGG pathway htr00552
Organism: Hydrogenovibrio thermophilus (Prokaryotes > Bacteria > other Gammaproteobacteria > Hydrogenovibrio)
Projected from a reference pathway through KEGG orthologs, so not all of it need apply to this organism.
Class: Metabolism > Glycan biosynthesis and metabolism

Teichoic acids (TAs) are a class of cell surface glycopolymers found in the cell wall of Gram-positive bacteria. They are anionic polymers consisting of glycerol phosphate (GroP) or ribitol phosphate (RboP) repeat units linked by phosphodiester bonds. There are two types of teichoic acids: wall teichoic acid (WTA), which is attached to peptidoglycan by a disaccharide linkage unit, and lipoteichoic acid (LTA), which is attached to the plasma membrane by the Glc-DAG anchor. The repat units of both WTA and LTA may further be modified by glycosyl residues and/or D-alanine esters, generating structural variations.

Reactions
  di-trans,poly-cis-Undecaprenyl diphosphate => di-trans,poly-cis-Undecaprenyl phosphate. di-trans,poly-cis-Undecaprenyl diphosphate + H2O <=> di-trans,poly-cis-Undecaprenyl phosphate + Orthophosphate (R05627, EC 3.6.1.27). Catalysed by undecaprenyl-diphosphatase: EPV75_10015.
